D-alanine biosynthesis in Gluconacetobacter asukensis

Class: Amino-acid biosynthesis. Proteins placed by automatic annotation (unreviewed entries).

Sub-pathway: D-alanine from L-alanine
Step 1 of 1: alanine racemase (EC 5.1.1.1). Genes: alr (HLH35_12970, A0A7W4J1R3), alr (HLH35_19015, A0A7W4J3W0)
  L-alanine = D-alanine [RHEA:20249]
